Cell cycle organisation > DNA replication > preinitiation > MCM replicative DNA helicase complex > component MCM7
Amborella trichopoda, MapMan bin assignment (PLAZA 5.0)

Identifier: 13.2.1.2.6
Parent bin: Cell cycle organisation > DNA replication > preinitiation > MCM replicative DNA helicase complex

Genes assigned to this bin (1):
- ATR0706G090
